Tetrahydrofolate biosynthesis in Streptomyces ferrugineus

Class: Cofactor biosynthesis. Proteins placed by automatic annotation (unreviewed entries).

Sub-pathway: 2-amino-4-hydroxy-6-hydroxymethyl-7,8-dihydropteridine diphosphate from 7,8-dihydroneopterin triphosphate
Step 3 of 4: dihydroneopterin aldolase (EC 4.1.2.25). Genes: folB (IM697_42160, A0A7M2SM17)
  7,8-dihydroneopterin = 6-hydroxymethyl-7,8-dihydropterin + glycolaldehyde [RHEA:10540]
Step 4 of 4: 2-amino-4-hydroxy-6-hydroxymethyldihydropteridine diphosphokinase (EC 2.7.6.3). Genes: folK (IM697_42165, A0A7M2SKJ2)
  6-hydroxymethyl-7,8-dihydropterin + ATP = (7,8-dihydropterin-6-yl)methyl diphosphate + AMP + H(+) [RHEA:11412]

Sub-pathway: 7,8-dihydrofolate from 2-amino-4-hydroxy-6-hydroxymethyl-7,8-dihydropteridine diphosphate and 4-aminobenzoate
Step 1 of 2: dihydropteroate synthase (EC 2.5.1.15). Genes: folP (IM697_42150, A0A7M2SJI8)
  (7,8-dihydropterin-6-yl)methyl diphosphate + 4-aminobenzoate = 7,8-dihydropteroate + diphosphate [RHEA:19949]

Not placed at a step:
Other members. Genes: folP (IM697_38160, A0A7M2SK02)
